Pathway: Glycosaminoglycan biosynthesis - chondroitin sulfate / dermatan sulfate - Chelonus insularis
KEGG pathway cins00532
Organism: Chelonus insularis (Eukaryotes > Animals > Insects > Hymenoptera)
Projected from a reference pathway through KEGG orthologs, so not all of it need apply to this organism.
Class: Metabolism > Glycan biosynthesis and metabolism

## Glycosaminoglycan biosynthesis, linkage tetrasaccharide (module M00057, complete in this genome)
Step 1: [Protein]-L-serine => (Xyl)1 (Ser)1. UDP-D-xylose + [Protein]-L-serine <=> UDP + G00154 (R05925, EC 2.4.2.26). Catalysed by protein xylosyltransferase: oxt (118071645).
Step 2: (Xyl)1 (Ser)1 => (Gal)1 (Xyl)1 (Ser)1. UDP-D-galactose + G00154 <=> UDP + G00155 (R05926, EC 2.4.1.133). Catalysed by xylosylprotein 4-beta-galactosyltransferase: beta4GalT7 (118072977).
Step 3: (Gal)1 (Xyl)1 (Ser)1 => (Gal)2 (Xyl)1 (Ser)1. UDP-D-galactose + G00155 <=> UDP + G00156 (R05927, EC 2.4.1.134). Catalysed by galactosylxylosylprotein 3-beta-galactosyltransferase: beta3GalTII (118064670).
Step 4: (Gal)2 (Xyl)1 (Ser)1 => (Gal)2 (GlcA)1 (Xyl)1 (Ser)1. UDP-D-glucuronate + G00156 <=> UDP + G00157 (R05928, EC 2.4.1.135). Catalysed by galactosylgalactosylxylosylprotein 3-beta-glucuronosyltransferase 3: GlcAT-I (118072025).

## Glycosaminoglycan biosynthesis, chondroitin sulfate backbone (module M00058, complete in this genome)
Step 1: (Gal)2 (GlcA)1 (Xyl)1 (Ser)1 => (Gal)2 (GalNAc)1 (GlcA)1 (Xyl)1 (Ser)1. UDP-N-acetyl-D-galactosamine + G00157 <=> UDP + G00158 (R05929, EC 2.4.1.174). Catalysed by chondroitin sulfate N-acetylgalactosaminyltransferase 1/2: Csgalnact (118064942).
Step 2: (Gal)2 (GalNAc)1 (GlcA)1 (Xyl)1 (Ser)1 => (Gal)2 (GalNAc)1 (GlcA)2 (Xyl)1 (Ser)1. UDP-D-glucuronate + G00158 <=> UDP + G00159 (R05931, EC 2.4.1.226). Catalysed by chondroitin sulfate synthase: Chsy (118069389).
Step 3: (Gal)2 (GalNAc)1 (GlcA)2 (Xyl)1 (Ser)1 => (Gal)2 (GalNAc)2 (GlcA)2 (Xyl)1 (Ser)1. UDP-N-acetyl-D-galactosamine + G00159 <=> UDP + G00160 (R05932, EC 2.4.1.175). Catalysed by chondroitin sulfate synthase: Chsy.

## Other genes on the map
  118069942: carbohydrate sulfotransferase 11 [K01017; EC 2.8.2.5]

## Modules complete in this genome
  Glycosaminoglycan biosynthesis, linkage tetrasaccharide (M00057)
  Glycosaminoglycan biosynthesis, chondroitin sulfate backbone (M00058)
